One subsystem of 293424.7 (emmamglass/bacterialvaginosis_interactions), a genome-scale metabolic model of uncultured Gardnerella sp.: 10 reactions and 8 genes.
The model file names no subsystems; reactions are grouped by the subsystem or pathway that their identifiers have in BiGG, VMH, KEGG or MetaCyc, so a group may be only a fragment of its pathway.
The model names genes by KEGG entries, such as gvg:HMPREF0421_20869. These are probably homologs, not this organism's own genes.

1. Nicotinamide-D-ribonucleotide amidohydrolase, EC 3.5.1.42
   Nicotinamide ribonucleotide + H2O <-> NH3 + Nicotinate ribonucleotide  (cytosol)
   Genes: gvg:HMPREF0421_20869

2. Nicotinate Phosphoribosyltransferase, EC 2.4.2.11
   Nicotinate ribonucleotide + PPi <-> Niacin + PRPP  (cytosol)
   Genes: gva:HMPREF0424_0330

3. Nicotinamidase, EC 3.5.1.19, 3.5.1.4
   Nicotinamide + H2O <-> NH3 + Niacin  (cytosol)
   Genes: tep:TepRe1_1603

4. Atp:Nicotinamide-Nucleotide Adenylyltransferase, Nucleus, EC 2.7.7.1, 2.7.7.18
   ATP + Nicotinate ribonucleotide -> PPi + Deamido-NAD  (cytosol)
   Genes: gva:HMPREF0424_1016

5. Nad(+) Synthase (Glutamine-Hydrolysing), EC 6.3.5.1
   Deamido-NAD + H2O + ATP + L-Glutamine -> NAD + PPi + AMP + L-Glutamate + 2 H+  (cytosol)
   Genes: gva:HMPREF0424_0887

6. Nicotinate D-ribonucleotide phosphohydrolase, EC 3.1.3.5
   H2O + Nicotinate ribonucleotide -> Nicotinate D-ribonucleoside + Phosphate  (cytosol)
   Genes: bih:BIP78_1623

7. Rxnbwi-19.X, EC 2.7.1.23
   ATP + NAD <-> NADP + ADP + H+  (cytosol)
   Genes: gvg:HMPREF0421_20594

8. Atp:Nicotinamide-Nucleotide Adenylyltransferase, Nucleus, EC 2.7.7.1, 2.7.7.18
   ATP + Nicotinamide ribonucleotide <-> NAD + PPi  (cytosol)
   Genes: gva:HMPREF0424_1016

9. Nicotinamide ribonucleotide phosphohydrolase, EC 3.1.3.5
   H2O + Nicotinamide ribonucleotide <-> N-Ribosylnicotinamide + Phosphate  (cytosol)
   Genes: bih:BIP78_1623

10. Nad(P)(+) Transhydrogenase (B-Specific), EC 1.6.1.1, 1.6.1.2, 1.6.1.3
   NAD + NADPH <-> NADH + NADP  (cytosol)
   Genes: lxx:Lxx22580

Genes: gva:HMPREF0424_0330, gvg:HMPREF0421_20869, gva:HMPREF0424_0887, tep:TepRe1_1603, gvg:HMPREF0421_20594, gva:HMPREF0424_1016, bih:BIP78_1623, lxx:Lxx22580

Subsystem: Nicotinate and nicotinamide metabolism